# Terpenoid backbone biosynthesis - Pseudomyxococcus flavus
KEGG pathway pfly00900
Organism: Pseudomyxococcus flavus (Prokaryotes > Bacteria > Myxococcota > Pseudomyxococcus)
Projected from a reference pathway through KEGG orthologs, so not all of it need apply to this organism.
Only part of this genome's gene assignments is listed here.
Class: Metabolism > Metabolism of terpenoids and polyketides

[C5 isoprenoid biosynthesis, mevalonate pathway (module M00095, partly present)]
Step 1: Acetyl-CoA <=> Acetoacetyl-CoA. Reaction R00238.
Step 2: Acetoacetyl-CoA + Acetyl-CoA => (S)-3-Hydroxy-3-methylglutaryl-CoA. (S)-3-Hydroxy-3-methylglutaryl-CoA + CoA <=> Acetyl-CoA + H2O + Acetoacetyl-CoA (R01978, EC 2.3.3.10). Catalysed by hydroxymethylglutaryl-CoA synthase: VZL07_36870.
Step 3: (S)-3-Hydroxy-3-methylglutaryl-CoA => (R)-Mevalonate. Reaction R02082.
Step 4: (R)-Mevalonate => (R)-5-Phosphomevalonate. ATP + (R)-Mevalonate <=> ADP + (R)-5-Phosphomevalonate (R02245, EC 2.7.1.36). Catalysed by mevalonate kinase: mvk (VZL07_01685).
Step 5: (R)-5-Phosphomevalonate => (R)-5-Diphosphomevalonate. Reaction R03245.
Step 6: (R)-5-Diphosphomevalonate => Isopentenyl diphosphate. ATP + (R)-5-Diphosphomevalonate <=> ADP + Orthophosphate + Isopentenyl diphosphate + CO2 (R01121, EC 4.1.1.33). Catalysed by diphosphomevalonate decarboxylase: mvaD (VZL07_01680).
Step 7: Isopentenyl diphosphate <=> Dimethylallyl diphosphate (R01123, EC 5.3.3.2). Catalysed by isopentenyl-diphosphate Delta-isomerase: fni (VZL07_01695).

[Further reactions]
  D-Glyceraldehyde 3-phosphate + Pyruvate <=> 1-Deoxy-D-xylulose 5-phosphate. Pyruvate + D-Glyceraldehyde 3-phosphate <=> 1-Deoxy-D-xylulose 5-phosphate + CO2 (R05636, EC 2.2.1.7). Catalysed by 1-deoxy-D-xylulose-5-phosphate synthase: VZL07_38750.
